TCA cycle in Pseudonocardia autotrophica NRRL B 16064
Subsystem of EMBL GEMs Pseudonocardia autotrophica NRRL B 16064, a genome-scale metabolic model of Pseudonocardia autotrophica NRRL B 16064. It holds 3 reactions and 9 genes.
The model file names no subsystems; reactions are grouped by the subsystem or pathway that their identifiers have in BiGG, VMH, KEGG or MetaCyc, so a group may be only a fragment of its pathway.

1. Pyruvate carboxylase, EC 6.4.1.1
   ATP + Bicarbonate + Pyruvate → ADP + H+ + Oxaloacetate + Phosphate  (cytosol)
   Genes: WP_037040029.1 or WP_037046889.1 or WP_037051993.1 or (WP_037049291.1 and WP_037053282.1)

2. Pyruvate dehydrogenase (dihydrolipoamide dehydrogenase) reversible, EC 1.8.1.4
   NAD+ + Dihydrolipoamide → H+ + NADH + Lipoamide  (cytosol)
   Genes: WP_037038865.1 or WP_081923784.1 or (WP_037042197.1 and WP_037046397.1)

3. Oxoglutarate dehydrogenase (lipoamide), EC 1.2.4.2
   2-Oxoglutarate + H+ + Lipoamide ⇌ CO2 + S Succinyldihydrolipoamide  (cytosol)